S-adenosyl-L-methionine biosynthesis in Sphingomonas spermidinifaciens

Class: Amino-acid biosynthesis. Proteins placed by automatic annotation (unreviewed entries).

Other members. Genes: COC42_06560 (A0A2A4B8I6)
